Pathway: Exopolysaccharide biosynthesis - Bacteroidetes bacterium
KEGG pathway bbau00543
Organism: Bacteroidetes bacterium (Prokaryotes > Bacteria > Bacteroidota > unclassified Bacteroidetes)
Projected from a reference pathway through KEGG orthologs, so not all of it need apply to this organism.
Class: Metabolism > Glycan biosynthesis and metabolism

[Genes]
* AEM51_06830: glycosyl transferase family 1 [K03208]
* AEM51_01675: hypothetical protein [K02851; EC 2.7.8.33, 2.7.8.35]
* AEM51_10305: hypothetical protein [K02851; EC 2.7.8.33, 2.7.8.35]
* AEM51_11615: acyltransferase [K19294]
